Clusters of the STRING functional association network
Organism: Gossypium raimondii

Mixed, incl. Kelch repeat F-box protein SAGL1-like, and Epidermal patterning factor proteins: A0A0D2NDR3, A0A0D2P732, A0A0D2PFC3, A0A0D2PLK4, A0A0D2Q3H2, A0A0D2QUQ1, A0A0D2U7F7, A0A0D2UPT8, A0A0D2US46, A0A0D2V3Y9, A0A0D2V7H3, A0A0D2VJV7
Mixed, incl. Kelch repeat F-box protein SAGL1-like, and Cell-cell signaling: A0A0D2P732, A0A0D2PFC3, A0A0D2QUQ1, A0A0D2U7F7, A0A0D2US46, A0A0D2V7H3
Mostly uncharacterized, incl. Ataxin 2 SM domain, and METABOLIC NETWORK MODULATOR 1-like: A0A0D2NF77, A0A0D2P469, A0A0D2PJR3, A0A0D2PS08, RpoC2, A0A0D2PWT4, A0A0D2QR53, A0A0D2QUN1, A0A0D2QXX7, A0A0D2RL48, A0A0D2RVT8, A0A0D2S2B9, A0A0D2S437, A0A0D2S576, A0A0D2S6T4, A0A0D2S836, A0A0D2SAC1, A0A0D2SAE9, A0A0D2SF04, A0A0D2SIM3, A0A0D2UGN4, A0A0D2UX87, A0A0D2V7M0, A0A0D2VK76, B456_N023600
Mostly uncharacterized, incl. Maturase MatK, and ATP synthase B/B CF(0): A0A0D2P469, A0A0D2PJR3, A0A0D2PS08, RpoC2, A0A0D2PWT4, A0A0D2QR53, A0A0D2QUN1, A0A0D2RVT8, A0A0D2S2B9, A0A0D2S437, A0A0D2S576, A0A0D2S6T4, A0A0D2S836, A0A0D2SAC1, A0A0D2SAE9, A0A0D2SIM3, A0A0D2UGN4, A0A0D2UX87, A0A0D2VK76, B456_N023600
Mostly uncharacterized, incl. ATP synthase B/B CF(0), and Exine: A0A0D2P469, A0A0D2PS08, A0A0D2PWT4, A0A0D2QR53, A0A0D2RVT8, A0A0D2S2B9, A0A0D2S437, A0A0D2S576, A0A0D2S6T4, A0A0D2SAC1, A0A0D2SAE9, A0A0D2UGN4, A0A0D2UX87, B456_N023600
Uncharacterized: A0A0D2PWT4, A0A0D2S437, A0A0D2S576, A0A0D2SAC1, A0A0D2UX87
Mixed, incl. Acyl-CoA binding protein superfamily: A0A0D2P469, A0A0D2PS08, A0A0D2RVT8, A0A0D2S6T4, A0A0D2SAE9
Mixed, incl. Ataxin 2 SM domain, and METABOLIC NETWORK MODULATOR 1-like: A0A0D2NF77, A0A0D2QXX7, A0A0D2RL48, A0A0D2SF04, A0A0D2V7M0
Ysc84 actin-binding domain, and Pleckstrin homology domain: A0A0D2PBP6, A0A0D2PZT5, A0A0D2RCU1, A0A0D2S254, A0A0D2TD84, A0A0D2VIV8
Mixed, incl. Splicing factor Yju2, and Pre-mRNA-processing factor 17: A0A0D2PL17, A0A0D2PL35, A0A0D2PN96, A0A0D2QSZ1, A0A0D2QV41, A0A0D2R5V4, A0A0D2R9G6, A0A0D2S968, A0A0D2SDY4, A0A0D2UDK5, A0A0D2URT2, A0A0D2VUH1
Mostly uncharacterized, incl. Transcription repressor KANADI, and Family of unknown function (DUF716): A0A0D2M3K6, A0A0D2MWQ4, A0A0D2NII2, A0A0D2P7I5, A0A0D2PZJ2, A0A0D2Q1D8, A0A0D2QB62, A0A0D2QZX5, A0A0D2R7E5, A0A0D2R9Q4, A0A0D2RL84, A0A0D2S0G4, A0A0D2S4J5, A0A0D2SB56, A0A0D2SDI4, A0A0D2SMQ6, A0A0D2SVL3, A0A0D2TAU6, A0A0D2TAW5, A0A0D2UXS4
Mixed, incl. Transcription repressor KANADI, and Family of unknown function (DUF716): A0A0D2MWQ4, A0A0D2NII2, A0A0D2P7I5, A0A0D2Q1D8, A0A0D2QZX5, A0A0D2R7E5, A0A0D2R9Q4, A0A0D2RL84, A0A0D2S0G4, A0A0D2S4J5, A0A0D2SVL3, A0A0D2TAU6, A0A0D2TAW5, A0A0D2UXS4
Mixed, incl. Transcription repressor KANADI, and Protein of unknown function (DUF789): A0A0D2MWQ4, A0A0D2P7I5, A0A0D2Q1D8, A0A0D2QZX5, A0A0D2RL84, A0A0D2S4J5, A0A0D2TAU6
Mixed, incl. Family of unknown function (DUF716) , and Protein of unknown function DUF674: A0A0D2NII2, A0A0D2S0G4, A0A0D2SVL3, A0A0D2TAW5, A0A0D2UXS4
Mixed, incl. Wall-associated receptor kinase C-terminal, and Response to glucose: A0A0D2M3K6, A0A0D2PZJ2, A0A0D2QB62, A0A0D2SB56, A0A0D2SDI4, A0A0D2SMQ6
Mixed, incl. Splicing factor Yju2, and Pre-mRNA-processing factor 17: A0A0D2PL17, A0A0D2PL35, A0A0D2QSZ1, A0A0D2SDY4, A0A0D2URT2
Mixed, incl. Glycosyl hydrolase family 85 , and Nucleoside transporter: A0A0D2R9G8, A0A0D2RUC6, A0A0D2S139, A0A0D2SNG0, A0A0D2SW58, A0A0D2TKI1, A0A0D2U3X9
Mostly uncharacterized, incl. DVL family, and U6 snRNA 3-end processing: A0A0D2MJ63, A0A0D2N1J8, A0A0D2NHC2, A0A0D2NLY1, A0A0D2PGE3, A0A0D2PJX3, A0A0D2PK17, A0A0D2PU37, A0A0D2PY25, A0A0D2Q592, A0A0D2QGI3, A0A0D2QHU6, A0A0D2QTP1, A0A0D2QTP7, A0A0D2QZA6, A0A0D2R072, A0A0D2R8T5, A0A0D2RFA1, A0A0D2RG54, A0A0D2RIG8, A0A0D2RKK4, A0A0D2RLG9, A0A0D2RMM7, A0A0D2RQY1, A0A0D2RVI9, A0A0D2RWQ5, A0A0D2S2T8, A0A0D2S8P9, A0A0D2SBK6, A0A0D2SI32, A0A0D2SVS5, A0A0D2TG54, A0A0D2TK75, A0A0D2TTM0, A0A0D2U6L2, A0A0D2U7Q9, A0A0D2UBU9, A0A0D2ULZ0, A0A0D2UPG5, A0A0D2UVP1, A0A0D2VCN6, B456_N003400, A0A0D2W067
Mostly uncharacterized, incl. U6 snRNA 3-end processing, and DVL family: A0A0D2MJ63, A0A0D2N1J8, A0A0D2NHC2, A0A0D2NLY1, A0A0D2PGE3, A0A0D2PJX3, A0A0D2PK17, A0A0D2PU37, A0A0D2Q592, A0A0D2QGI3, A0A0D2QTP1, A0A0D2QTP7, A0A0D2QZA6, A0A0D2RFA1, A0A0D2RIG8, A0A0D2RKK4, A0A0D2RMM7, A0A0D2RQY1, A0A0D2RVI9, A0A0D2RWQ5, A0A0D2S2T8, A0A0D2S8P9, A0A0D2SBK6, A0A0D2SI32, A0A0D2SVS5, A0A0D2TG54, A0A0D2TK75, A0A0D2TTM0, A0A0D2U6L2, A0A0D2U7Q9, A0A0D2ULZ0, A0A0D2UPG5, A0A0D2UVP1, A0A0D2VCN6, B456_N003400, A0A0D2W067
Mixed, incl. Putative lipid-transfer protein DIR1-like, and U6 snRNA 3-end processing: A0A0D2NHC2, A0A0D2NLY1, A0A0D2PJX3, A0A0D2PK17, A0A0D2PU37, A0A0D2Q592, A0A0D2QGI3, A0A0D2QTP1, A0A0D2QTP7, A0A0D2RFA1, A0A0D2RIG8, A0A0D2RKK4, A0A0D2RMM7, A0A0D2RQY1, A0A0D2RWQ5, A0A0D2S8P9, A0A0D2SBK6, A0A0D2SI32, A0A0D2SVS5, A0A0D2TK75, A0A0D2TTM0, A0A0D2U7Q9, B456_N003400, A0A0D2W067
Mixed, incl. Tyrosine-protein kinase, catalytic domain, and Putative lipid-transfer protein DIR1-like: A0A0D2NHC2, A0A0D2NLY1, A0A0D2PJX3, A0A0D2PU37, A0A0D2Q592, A0A0D2QGI3, A0A0D2QTP7, A0A0D2RFA1, A0A0D2RIG8, A0A0D2RMM7, A0A0D2RWQ5, A0A0D2S8P9, A0A0D2SBK6, A0A0D2SI32, A0A0D2SVS5, A0A0D2TK75, A0A0D2TTM0, A0A0D2U7Q9, A0A0D2W067
Mixed, incl. Late embryogenesis abundant protein, LEA-18, and Putative lipid-transfer protein DIR1-like: A0A0D2PU37, A0A0D2QGI3, A0A0D2QTP7, A0A0D2RFA1, A0A0D2RIG8, A0A0D2RMM7, A0A0D2RWQ5, A0A0D2S8P9, A0A0D2SI32, A0A0D2SVS5, A0A0D2TK75, A0A0D2TTM0, A0A0D2U7Q9, A0A0D2W067
Mixed, incl. Non-specific lipid-transfer protein-like: A0A0D2QGI3, A0A0D2QTP7, A0A0D2RWQ5, A0A0D2U7Q9, A0A0D2W067
Mixed, incl. Late embryogenesis abundant protein, LEA-18, and Ribosomal L18 of archaea, bacteria, mitoch. and chloroplast: A0A0D2RIG8, A0A0D2RMM7, A0A0D2S8P9, A0A0D2SI32, A0A0D2TK75
Mixed, incl. U6 snRNA 3-end processing, and Tyrosine-protein kinase, catalytic domain: A0A0D2NHC2, A0A0D2NLY1, A0A0D2PJX3, A0A0D2Q592, A0A0D2SBK6
DVL family, and Protein of unknown function DUF1685: A0A0D2QZA6, A0A0D2TG54, A0A0D2U6L2, A0A0D2UPG5, A0A0D2VCN6
Mixed, incl. (E,E)-geranyllinalool synthase activity, and NAD(P)H oxidase H2O2-forming activity: A0A0D2PY25, A0A0D2QHU6, A0A0D2R072, A0A0D2R8T5, A0A0D2RG54, A0A0D2RLG9, A0A0D2UBU9
Mixed, incl. Jacalin-like lectin domain, and Long-chain fatty acid biosynthetic process: A0A0D2NKW9, A0A0D2PXM3, A0A0D2QKI2, A0A0D2QLV6, A0A0D2R0J6, A0A0D2S4J2, A0A0D2SPR5, A0A0D2T8L7, A0A0D2TLB3, A0A0D2U3U5, A0A0D2U8V7
Mixed, incl. Jacalin-like lectin domain, and Long-chain fatty acid biosynthetic process: A0A0D2NKW9, A0A0D2PXM3, A0A0D2QKI2, A0A0D2QLV6, A0A0D2SPR5, A0A0D2U3U5
Mixed, incl. Alginate lyase, and GRAS domain family: MLO, A0A0D2P592, A0A0D2PH47, A0A0D2PPT7, A0A0D2PTD7, A0A0D2Q1R0, A0A0D2Q352, A0A0D2Q7V3, A0A0D2Q9Q2, A0A0D2QB36, A0A0D2QI51, A0A0D2QPV0, A0A0D2R2M9, A0A0D2R2Q7, A0A0D2RGU9, A0A0D2RHE4, A0A0D2RHM3, A0A0D2RK97, A0A0D2RVI0, A0A0D2RZ95, A0A0D2S3N7, A0A0D2S7G8, A0A0D2S9A7, A0A0D2SBX8, A0A0D2SHY8, A0A0D2SL41, A0A0D2SRA4, A0A0D2SS29, A0A0D2STK1, A0A0D2SW61, A0A0D2SYB6, A0A0D2SZW7, A0A0D2T2D8, A0A0D2T4K6, A0A0D2T556, A0A0D2T5R9, A0A0D2TEX8, A0A0D2TJQ2, A0A0D2TMJ1, A0A0D2TNI1, A0A0D2TSE7, A0A0D2TTS1, A0A0D2TWS7, A0A0D2U4N2, A0A0D2U7E3, A0A0D2U9G3, A0A0D2USW2, A0A0D2V5T6, A0A0D2VM18
Mixed, incl. Alginate lyase, and GRAS domain family: A0A0D2P592, A0A0D2PH47, A0A0D2PPT7, A0A0D2PTD7, A0A0D2Q1R0, A0A0D2Q352, A0A0D2Q7V3, A0A0D2Q9Q2, A0A0D2QB36, A0A0D2QI51, A0A0D2QPV0, A0A0D2R2Q7, A0A0D2RGU9, A0A0D2RHE4, A0A0D2RHM3, A0A0D2RK97, A0A0D2RVI0, A0A0D2RZ95, A0A0D2S3N7, A0A0D2S7G8, A0A0D2S9A7, A0A0D2SBX8, A0A0D2SHY8, A0A0D2SL41, A0A0D2SRA4, A0A0D2SS29, A0A0D2SW61, A0A0D2SYB6, A0A0D2T2D8, A0A0D2T4K6, A0A0D2T556, A0A0D2T5R9, A0A0D2TEX8, A0A0D2TJQ2, A0A0D2TNI1, A0A0D2TSE7, A0A0D2TTS1, A0A0D2TWS7, A0A0D2U4N2, A0A0D2U7E3, A0A0D2U9G3, A0A0D2USW2, A0A0D2V5T6, A0A0D2VM18
Mixed, incl. Putative lipid-transfer protein DIR1-like, and GRAS domain family: A0A0D2P592, A0A0D2Q352, A0A0D2Q7V3, A0A0D2Q9Q2, A0A0D2QPV0, A0A0D2R2Q7, A0A0D2RHE4, A0A0D2RHM3, A0A0D2RK97, A0A0D2RVI0, A0A0D2S3N7, A0A0D2S7G8, A0A0D2S9A7, A0A0D2SBX8, A0A0D2SHY8, A0A0D2SL41, A0A0D2SRA4, A0A0D2SS29, A0A0D2SW61, A0A0D2SYB6, A0A0D2T2D8, A0A0D2T4K6, A0A0D2T556, A0A0D2TEX8, A0A0D2TSE7, A0A0D2TTS1, A0A0D2U4N2, A0A0D2U7E3, A0A0D2USW2, A0A0D2V5T6, A0A0D2VM18
Mostly uncharacterized, incl. Putative lipid-transfer protein DIR1-like, and Alginate lyase: A0A0D2P592, A0A0D2Q352, A0A0D2Q7V3, A0A0D2Q9Q2, A0A0D2QPV0, A0A0D2RHE4, A0A0D2RHM3, A0A0D2RK97, A0A0D2S7G8, A0A0D2S9A7, A0A0D2SL41, A0A0D2SRA4, A0A0D2SYB6, A0A0D2T2D8, A0A0D2T556, A0A0D2TSE7, A0A0D2TTS1, A0A0D2U4N2, A0A0D2U7E3, A0A0D2USW2, A0A0D2V5T6, A0A0D2VM18
Mixed, incl. Putative lipid-transfer protein DIR1-like, and Cupin: A0A0D2P592, A0A0D2Q352, A0A0D2Q7V3, A0A0D2Q9Q2, A0A0D2RHE4, A0A0D2RHM3, A0A0D2RK97, A0A0D2S7G8, A0A0D2SYB6, A0A0D2T2D8, A0A0D2U7E3, A0A0D2V5T6, A0A0D2VM18
Mixed, incl. Protein of unknown function DUF538, and GRAS domain family: A0A0D2P592, A0A0D2Q7V3, A0A0D2RK97, A0A0D2SYB6, A0A0D2T2D8, A0A0D2V5T6
Mixed, incl. Putative lipid-transfer protein DIR1-like, and Plant protein of unknown function: A0A0D2S9A7, A0A0D2SL41, A0A0D2TSE7, A0A0D2TTS1, A0A0D2U4N2, A0A0D2USW2
PRP4-like superfamily, and Pre-mRNA-splicing factor SLU7: A0A0D2MVD2, A0A0D2N6R9, A0A0D2PG53, A0A0D2PZG3, A0A0D2R9H1
Mixed, incl. Arbuscular mycorrhizal association, and Kiwellin-like: A0A0D2RVI0, A0A0D2S3N7, A0A0D2SHY8, A0A0D2SS29, A0A0D2T4K6
Mixed, incl. Alginate lyase, and Mitochondrial splicing suppressor 51-like, C-terminal domain: A0A0D2PH47, A0A0D2PTD7, A0A0D2QB36, A0A0D2QI51, A0A0D2RGU9, A0A0D2RZ95, A0A0D2T5R9, A0A0D2TJQ2, A0A0D2TWS7, A0A0D2U9G3
Mixed, incl. Alginate lyase, and Peroxiredoxin-like 2A/B/C: A0A0D2PTD7, A0A0D2T5R9, A0A0D2TJQ2, A0A0D2TWS7, A0A0D2U9G3
